Folate metabolism in Selenomonas noxia F0398
Subsystem of AGORA2 Selenomonas noxia F0398, a genome-scale metabolic model of Selenomonas noxia F0398, version 2.01. It holds 18 reactions and 11 genes.

1. 4-amino-4-deoxychorismate synthase, EC 2.6.1.85
   chorismate + L-glutamine → 4-amino-4-deoxychorismate + L-glutamate  (cytosol)
   Genes: HMPREF9432_RS05440

2. dihydrofolate synthase, EC 6.3.2.12
   ATP + Dihydropteroate + L-glutamate → ADP + 7,8-Dihydrofolate + H+ + phosphate  (cytosol)
   Genes: HMPREF9432_RS02130 and HMPREF9432_RS02130

3. Folylpolyglutamate Synthetase (10Fthf), EC 6.3.2.17
   10-Formyltetrahydrofolate + ATP + 4 L-glutamate → 10-formyltetrahydrofolate-[Glu](5) + ADP + 3 H2O + H+ + phosphate  (cytosol)
   Genes: HMPREF9432_RS02130 and HMPREF9432_RS02130

4. TetrahydrofolateL-glutamate gamma-ligase (ADP-forming), EC 6.3.2.17
   ATP + L-glutamate + 5,6,7,8-Tetrahydrofolate → ADP + H+ + phosphate + Tetrahydrofolyl-[Glu](2)  (cytosol)
   Genes: HMPREF9432_RS02130 and HMPREF9432_RS02130

5. Meso-diaminopimelate D-dehydrogenase, EC 1.4.1.16
   meso-2,6-Diaminoheptanedioate + H2O + NADP+ ⇌ H+ + L-2-Amino-6-oxopimelate + NADPH + Ammonium  (cytosol)
   Genes: HMPREF9432_RS01955

6. dihydroneopterin aldolase, EC 4.1.2.25
   Dihydroneopterin → 2-Amino-4-hydroxy-6-hydroxymethyl-7,8-dihydropteridine + glycolaldehyde  (cytosol)
   Genes: HMPREF9432_RS09490

7. dihydropteroate synthase, EC 2.5.1.15
   2-Amino-4-hydroxy-6-hydroxymethyl-7,8-dihydropteridine + 4-Aminobenzoate → Dihydropteroate + H2O  (cytosol)
   Genes: HMPREF9432_RS09495

8. 2-amino-4-hydroxy-6-hydroxymethyldihydropteridine diphosphokinase, EC 2.7.6.3
   2-Amino-4-hydroxy-6-hydroxymethyl-7,8-dihydropteridine + ATP → 2-Amino-4-hydroxy-6-hydroxymethyl-7,8-dihydropteridine diphosphate + AMP + H+  (cytosol)
   Genes: HMPREF9432_RS09485

9. dihydropteroate synthase, EC 2.5.1.15
   2-Amino-4-hydroxy-6-hydroxymethyl-7,8-dihydropteridine diphosphate + 4-Aminobenzoate → Dihydropteroate + Diphosphate  (cytosol)
   Genes: HMPREF9432_RS09495

10. tetrahydrofolate NADP oxidoreductase, reversed, EC 1.5.1.3
   Folate + H+ + 2 NADPH → 2 NADP+ + 5,6,7,8-Tetrahydrofolate  (cytosol)

11. 5-Formethyltetrahydrofolate Cyclo-Ligase, EC 6.3.3.2
   5-formyltetrahydrofolate(2-) + ATP → ADP + 5,10-Methenyltetrahydrofolate + phosphate  (cytosol)
   Genes: HMPREF9432_RS05155

12. Methenyltetrahydrofolate Cyclohydrolase, EC 3.5.4.9
   H2O + 5,10-Methenyltetrahydrofolate ⇌ 10-Formyltetrahydrofolate + H+  (cytosol)
   Genes: HMPREF9432_RS02150 and HMPREF9432_RS02150

13. Methylenetetrahydrofolate Dehydrogenase (NADP), EC 1.5.1.5
   5,10-Methylenetetrahydrofolate + NADP+ ⇌ 5,10-Methenyltetrahydrofolate + NADPH  (cytosol)
   Genes: HMPREF9432_RS02150 and HMPREF9432_RS02150

14. methylenetetrahydrofolate reductase NADPH2, EC 1.5.1.20
   5-Methyltetrahydrofolate + NADP+ ⇌ 2 H+ + 5,10-Methylenetetrahydrofolate + NADPH  (cytosol)
   Genes: HMPREF9432_RS00025

15. GTP 7, 8-8, 9-Dihydrolase, EC 3.5.4.16
   GTP + H2O → Formamidopyrimidine nucleoside triphosphate  (cytosol)
   Genes: HMPREF9432_RS09500 or HMPREF9432_RS10065

16. Formamidopyrimidine Nucleoside Triphosphate 7, 8-8, 9-Dihydrolase, EC 3.5.4.16
   Formamidopyrimidine nucleoside triphosphate + H2O → 2,5-Diaminopyrimidine nucleoside triphosphate + Formate + H+  (cytosol)
   Genes: HMPREF9432_RS09500 or HMPREF9432_RS10065

17. GTP 7, 8-8, 9-Dihydrolase, EC 3.5.4.16
   2,5-Diaminopyrimidine nucleoside triphosphate → 2,5-Diamino-6-(5-triphosphoryl-3,4-trihydroxy-2-oxopentyl)- amino-4-oxopyrimidine  (cytosol)
   Genes: HMPREF9432_RS09500 or HMPREF9432_RS10065

18. 2-Amino-4-Hydroxy-6- (Erythro-1, 2, 3-Trihydroxypropyl) Dihydropteridine Triphosphate 7, 8-8, 9-Dihydrolase, EC 3.5.4.16
   7,8-dihydroneopterin 3-triphosphate(4-) + H2O → 2,5-Diamino-6-(5-triphosphoryl-3,4-trihydroxy-2-oxopentyl)- amino-4-oxopyrimidine  (cytosol)
   Genes: HMPREF9432_RS09500 or HMPREF9432_RS10065